Organism: Syncephalis pseudoplumigaleata. Proteins placed by automatic annotation (unreviewed entries).

Other members. Genes: SYNPS1DRAFT_18864 (A0A4P9YTG5)

Pathway: GMP biosynthesis (purine metabolism) in Syncephalis pseudoplumigaleata.
